Isopentenyl diphosphate biosynthesis via mevalonate pathway in Vagococcus fluvialis

Class: Isoprenoid biosynthesis. Proteins placed by automatic annotation (unreviewed entries).

Other members. Genes: CBF32_07625 (A0A369AVR5), CBF32_07615 (A0A369AYZ2)
